Phenylalanine metabolism - Streptomyces rochei
KEGG pathway srj00360
Organism: Streptomyces rochei (Prokaryotes > Bacteria > Actinomycetota > Streptomyces)
Projected from a reference pathway through KEGG orthologs, so not all of it need apply to this organism.
Class: Metabolism > Amino acid metabolism

## Phenylacetate degradation, phenylaxetate => acetyl-CoA/succinyl-CoA (module M00878, partly present)
1. Phenylacetic acid => Phenylacetyl-CoA. ATP + Phenylacetic acid + CoA <=> AMP + Diphosphate + Phenylacetyl-CoA (R02539, EC 6.2.1.30). Catalysed by phenylacetate-CoA ligase: SRO_6651.
2. Phenylacetyl-CoA => 2-(1,2-Epoxy-1,2-dihydrophenyl)acetyl-CoA. Phenylacetyl-CoA + Oxygen + NADPH + H+ <=> 2-(1,2-Epoxy-1,2-dihydrophenyl)acetyl-CoA + H2O + NADP+ (R09838, EC 1.14.13.149). Catalysed by ring-1,2-phenylacetyl-CoA epoxidase subunit PaaA: SRO_3619; ring-1,2-phenylacetyl-CoA epoxidase subunit PaaB: SRO_3620; ring-1,2-phenylacetyl-CoA epoxidase subunit PaaC: SRO_3621; ring-1,2-phenylacetyl-CoA epoxidase subunit PaaD: SRO_3622; ring-1,2-phenylacetyl-CoA epoxidase subunit PaaE: SRO_3623.
3. 2-(1,2-Epoxy-1,2-dihydrophenyl)acetyl-CoA <=> 2-Oxepin-2(3H)-ylideneacetyl-CoA (R09837, EC 5.3.3.18). Catalysed by 2-(1,2-epoxy-1,2-dihydrophenyl)acetyl-CoA isomerase: SRO_2672, SRO_4179.
4. 2-Oxepin-2(3H)-ylideneacetyl-CoA => 3-Oxo-5,6-dehydrosuberyl-CoA semialdehyde. Reaction R09836. No gene is listed for this step.
5. 3-Oxo-5,6-dehydrosuberyl-CoA semialdehyde => 3-Oxo-5,6-dehydrosuberyl-CoA. Reaction R09820. No gene is listed for this step.
6. 3-Oxo-5,6-dehydrosuberyl-CoA => 5-Carboxy-2-pentenoyl-CoA. 3-Oxo-5,6-dehydrosuberyl-CoA + CoA <=> 5-Carboxy-2-pentenoyl-CoA + Acetyl-CoA (R09839, EC 2.3.1.223). Catalysed by 2-(1,2-epoxy-1,2-dihydrophenyl)acetyl-CoA isomerase: SRO_2672, SRO_4179.
7. 5-Carboxy-2-pentenoyl-CoA => (3S)-3-Hydroxyadipyl-CoA. 5-Carboxy-2-pentenoyl-CoA + H2O <=> (3S)-3-Hydroxyadipyl-CoA (R06942, EC 4.2.1.17). Catalysed by enoyl-CoA hydratase: SRO_2377.
8. (3S)-3-Hydroxyadipyl-CoA => 3-Oxoadipyl-CoA. (3S)-3-Hydroxyadipyl-CoA + NAD+ <=> 3-Oxoadipyl-CoA + NADH + H+ (R06941, EC 1.1.1.157). Catalysed by 3-hydroxybutyryl-CoA dehydrogenase: SRO_2452, SRO_3614, SRO_5877, SRO_1013, SRO_1423, SRO_3430.
9. 3-Oxoadipyl-CoA => Succinyl-CoA. Reaction R00829. No gene is listed for this step.

## Further reactions
- trans-Cinnamate => cis-3-(3-Carboxyethenyl)-3,5-cyclohexadiene-1,2-diol. trans-Cinnamate + Oxygen + NADH + H+ <=> cis-3-(3-Carboxyethenyl)-3,5-cyclohexadiene-1,2-diol + NAD+ (R06783, EC 1.14.12.19). Catalysed by 3-phenylpropionate/trans-cinnamate dioxygenase ferredoxin reductase component: SRO_5002, SRO_5353, SRO_1030; 3-phenylpropionate/trans-cinnamate dioxygenase ferredoxin component: SRO_5557.
- trans-3-Hydroxycinnamate => trans-2,3-Dihydroxycinnamate. trans-3-Hydroxycinnamate + Oxygen + NADH + H+ <=> trans-2,3-Dihydroxycinnamate + H2O + NAD+ (R06787, EC 1.14.13.127). Catalysed by 3-(3-hydroxy-phenyl)propionate hydroxylase: SRO_2069.
- 4-Hydroxy-2-oxopentanoate => Acetaldehyde. Acetaldehyde + Pyruvate <=> 4-Hydroxy-2-oxopentanoate (R00750, EC 4.1.3.39). Catalysed by 4-hydroxy 2-oxovalerate aldolase: SRO_1679, SRO_1326.
- Acetaldehyde <=> Acetyl-CoA. Acetaldehyde + CoA + NAD+ <=> Acetyl-CoA + NADH + H+ (R00228, EC 1.2.1.10). Catalysed by acetaldehyde dehydrogenase: SRO_1325.
- 3-(3-Hydroxyphenyl)propanoic acid => 3-(2,3-Dihydroxyphenyl)propanoate. 3-(3-Hydroxyphenyl)propanoic acid + Oxygen + NADH + H+ <=> 3-(2,3-Dihydroxyphenyl)propanoate + H2O + NAD+ (R06786, EC 1.14.13.127). Catalysed by 3-(3-hydroxy-phenyl)propionate hydroxylase: SRO_2069.
- Phenylpropanoate => cis-3-(Carboxy-ethyl)-3,5-cyclo-hexadiene-1,2-diol. Phenylpropanoate + Oxygen + NADH + H+ <=> cis-3-(Carboxy-ethyl)-3,5-cyclo-hexadiene-1,2-diol + NAD+ (R06782, EC 1.14.12.19). Catalysed by 3-phenylpropionate/trans-cinnamate dioxygenase ferredoxin reductase component: SRO_5002, SRO_5353, SRO_1030; 3-phenylpropionate/trans-cinnamate dioxygenase ferredoxin component: SRO_5557.
- Phenylpyruvate <=> L-Phenylalanine. L-Phenylalanine + 2-Oxoglutarate <=> Phenylpyruvate + L-Glutamate (R00694, EC 2.6.1.1, 2.6.1.9). Catalysed by aspartate aminotransferase: SRO_2491, SRO_3078; histidinol-phosphate aminotransferase: SRO_5603, SRO_3732, SRO_5411.
- Phenylpyruvate => 2-Hydroxyphenylacetate. Phenylpyruvate + Oxygen <=> 2-Hydroxyphenylacetate + CO2 (R01372, EC 1.13.11.27). Catalysed by 4-hydroxyphenylpyruvate dioxygenase: SRO_4555.
- 2-Phenylacetamide => Phenylacetic acid. 2-Phenylacetamide + H2O <=> Phenylacetic acid + Ammonia (R02540, EC 3.5.1.4). Catalysed by amidase: SRO_3122, SRO_1105, SRO_0879, SRO_0921.
- L-Phenylalanine => 2-Phenylacetamide. L-Phenylalanine + Oxygen <=> 2-Phenylacetamide + CO2 (R00698, EC 1.11.1.21). Catalysed by catalase-peroxidase: SRO_6931.
- Phenylethyl alcohol <=> Phenylacetaldehyde. Phenylethyl alcohol + NAD+ <=> Phenylacetaldehyde + NADH + H+ (R02611, EC 1.1.1.90). Catalysed by aryl-alcohol dehydrogenase: SRO_7135.

## Compounds on the reference map, across all species
Pyruvate; Acetyl-CoA; Succinate; L-Phenylalanine; L-Tyrosine; Acetaldehyde; Succinyl-CoA; Fumarate; Phenylpyruvate; trans-Cinnamate; Benzoyl-CoA; Phenylacetyl-CoA; 2-Hydroxy-2,4-pentadienoate; Phenylacetaldehyde; 4-Hydroxyphenylacetate; 3-(2-Hydroxyphenyl)propanoate; trans-2-Hydroxycinnamate; alpha-Oxo-benzeneacetic acid; 3-Oxoadipyl-CoA; D-Phenylalanine; 2-Phenylacetamide; 2-Hydroxy-3-phenylpropenoate; N-Acetyl-L-phenylalanine; 4-Hydroxy-2-oxopentanoate; 3-(2,3-Dihydroxyphenyl)propanoate; Phenylacetylglutamine; 2-Hydroxy-6-oxonona-2,4-diene-1,9-dioate; Phenethylamine; 3-Hydroxyphenylacetate; Phenylacetylglycine; Phenyllactate; Phenylpropanoate; 2-Hydroxyphenylacetate; Phenylethyl alcohol; 2,6-Dihydroxyphenylacetate; Phenylacetic acid; 3-(3-Hydroxyphenyl)propanoic acid; cis-3-(Carboxy-ethyl)-3,5-cyclo-hexadiene-1,2-diol; trans-3-Hydroxycinnamate; cis-3-(3-Carboxyethenyl)-3,5-cyclohexadiene-1,2-diol; trans-2,3-Dihydroxycinnamate; 2-Hydroxy-6-ketononatrienedioate; 5-Carboxy-2-pentenoyl-CoA; (3S)-3-Hydroxyadipyl-CoA; Phenylglyoxylyl-CoA; 3-Oxo-5,6-dehydrosuberyl-CoA; 3-Oxo-5,6-dehydrosuberyl-CoA semialdehyde; 2-Oxepin-2(3H)-ylideneacetyl-CoA; 2-(1,2-Epoxy-1,2-dihydrophenyl)acetyl-CoA

## Related pathways
- Glycolysis / Gluconeogenesis; Citrate cycle (TCA cycle); Tyrosine metabolism; Benzoate degradation; Phenylalanine, tyrosine and tryptophan biosynthesis; Styrene degradation
